Protoheme biosynthesis in Stappia indica

Class: Porphyrin-containing compound metabolism. Proteins placed by automatic annotation (unreviewed entries).

Sub-pathway: protoheme from protoporphyrin-IX
Step 1 of 1: protoporphyrin ferrochelatase (EC 4.98.1.1); coproporphyrin ferrochelatase (EC 4.99.1.9). Genes: hemH (SAMN05421512_111144, A0A285THX6)
  heme b + 2 H(+) = protoporphyrin IX + Fe(2+) [RHEA:22584]
  Fe-coproporphyrin III + 2 H(+) = coproporphyrin III + Fe(2+) [RHEA:49572]
